# Methane metabolism - Arachidicoccus terrestris
KEGG pathway atee00680
Organism: Arachidicoccus terrestris (Prokaryotes > Bacteria > Bacteroidota > Arachidicoccus)
Derived from the reference map by orthology, which does not show that the pathway is active here.
Class: Metabolism > Energy metabolism

## Coenzyme M biosynthesis (module M00358, partly present)
Step 1: Phosphoenolpyruvate => (2R)-O-Phospho-3-sulfolactate. (2R)-O-Phospho-3-sulfolactate <=> Sulfite + Phosphoenolpyruvate (R07476, EC 4.4.1.19). Catalysed by phosphosulfolactate synthase: K9M52_00385, K9M52_02775.
Step 2: (2R)-O-Phospho-3-sulfolactate => (2R)-3-Sulfolactate. (2R)-O-Phospho-3-sulfolactate + H2O <=> (2R)-3-Sulfolactate + Orthophosphate (R05789, EC 3.1.3.71). Catalysed by 2-phosphosulfolactate phosphatase: K9M52_15590.
Step 3: (2R)-3-Sulfolactate => 3-Sulfopyruvate. (2R)-3-Sulfolactate + NAD+ <=> 3-Sulfopyruvate + NADH + H+ (R07136, EC 1.1.1.337). Catalysed by L-2-hydroxycarboxylate dehydrogenase (NAD+): K9M52_14285.
Step 4: 3-Sulfopyruvate => Sulfoacetaldehyde. Reaction R05774. No gene is listed for this step.
Step 5: Sulfoacetaldehyde => Coenzyme M. Reaction R09153. No gene is listed for this step.

## Serine biosynthesis, glycerate-3P => serine (module M00020, partly present)
Step 1: 3-Phospho-D-glycerate => 3-Phosphonooxypyruvate. 3-Phospho-D-glycerate + NAD+ <=> 3-Phosphonooxypyruvate + NADH + H+ (R01513, EC 1.1.1.95). Catalysed by D-3-phosphoglycerate dehydrogenase / 2-oxoglutarate reductase: K9M52_00320, K9M52_09075, serA (K9M52_13450), K9M52_14445.
Step 2: 3-Phosphonooxypyruvate => O-Phospho-L-serine. O-Phospho-L-serine + 2-Oxoglutarate <=> 3-Phosphonooxypyruvate + L-Glutamate (R04173, EC 2.6.1.52). Catalysed by phosphoserine aminotransferase: serC (K9M52_07320).
Step 3: O-Phospho-L-serine => L-Serine. Reaction R00582. No gene is listed for this step.

## Formaldehyde assimilation, xylulose monophosphate pathway (module M00344, partly present)
Step 1: Formaldehyde => Glycerone. Reaction R01440. No gene is listed for this step.
Step 2: Glycerone => Glycerone phosphate. Reaction R01011. No gene is listed for this step.
Step 3: Glycerone phosphate <=> D-Fructose 1,6-bisphosphate. D-Fructose 1,6-bisphosphate <=> Glycerone phosphate + D-Glyceraldehyde 3-phosphate (R01068, EC 4.1.2.13). Catalysed by fructose-bisphosphate aldolase, class II: fbaA (K9M52_16150).
Step 4: D-Fructose 1,6-bisphosphate => D-Fructose 6-phosphate. D-Fructose 1,6-bisphosphate + H2O <=> D-Fructose 6-phosphate + Orthophosphate (R00762, EC 3.1.3.11). Catalysed by fructose-1,6-bisphosphatase I: fbp (K9M52_09720).

## Further reactions
  Glycine => L-Serine. 5,10-Methylenetetrahydrofolate + Glycine + H2O <=> Tetrahydrofolate + L-Serine (R00945, EC 2.1.2.1). Catalysed by glycine hydroxymethyltransferase: K9M52_12480.
  2-Phospho-D-glycerate <=> Phosphoenolpyruvate. 2-Phospho-D-glycerate <=> Phosphoenolpyruvate + H2O (R00658, EC 4.2.1.11). Catalysed by enolase 1/2/3: eno (K9M52_14555).
  Phosphoenolpyruvate => Oxaloacetate. Orthophosphate + Oxaloacetate <=> H2O + Phosphoenolpyruvate + CO2 (R00345, EC 4.1.1.31). Catalysed by phosphoenolpyruvate carboxylase: K9M52_15980.
  Acetate <=> Acetyl-CoA. ATP + Acetate + CoA <=> AMP + Diphosphate + Acetyl-CoA (R00235, EC 6.2.1.1). Catalysed by acetyl-CoA synthetase: acs (K9M52_07670).
  D-Fructose 6-phosphate => D-Fructose 1,6-bisphosphate. ATP + D-Fructose 6-phosphate <=> ADP + D-Fructose 1,6-bisphosphate (R00756, EC 2.7.1.11). Catalysed by 6-phosphofructokinase 1: pfkA (K9M52_13660).
  L-Serine => 5,10-Methylenetetrahydromethanopterin. L-Serine + 5,6,7,8-Tetrahydromethanopterin <=> 5,10-Methylenetetrahydromethanopterin + Glycine + H2O (R09099, EC 2.1.2.1). Catalysed by glycine hydroxymethyltransferase: K9M52_12480.
  2-Phospho-D-glycerate <=> 3-Phospho-D-glycerate (R01518, EC 5.4.2.12). Catalysed by 2,3-bisphosphoglycerate-independent phosphoglycerate mutase: gpmI (K9M52_04660).
  Pyruvate => Phosphoenolpyruvate. ATP + Pyruvate + H2O <=> AMP + Phosphoenolpyruvate + Orthophosphate (R00199, EC 2.7.9.2). Catalysed by pyruvate, water dikinase: ppsA (K9M52_01155).
